Protein lipoylation via exogenous pathway in Strongyloides venezuelensis

Class: Protein modification. Proteins placed by automatic annotation (unreviewed entries).

Other members. Genes: A0A0K0FN86
